Protein translocation > mitochondrion > outer mitochondrion membrane TOM translocation system
Brachypodium distachyon, MapMan bin assignment (PLAZA 5.0)

Identifier: 23.2.1
Parent bin: Protein translocation > mitochondrion
Child terms with annotated genes: Protein translocation > mitochondrion > outer mitochondrion membrane TOM translocation system > component Tom5 (2); Protein translocation > mitochondrion > outer mitochondrion membrane TOM translocation system > component Tom6 (1); Protein translocation > mitochondrion > outer mitochondrion membrane TOM translocation system > component Tom7 (2); Protein translocation > mitochondrion > outer mitochondrion membrane TOM translocation system > component Tom22 (1); Protein translocation > mitochondrion > outer mitochondrion membrane TOM translocation system > component Tom20 (1); Protein translocation > mitochondrion > outer mitochondrion membrane TOM translocation system > component Tom40 (2); Protein translocation > mitochondrion > outer mitochondrion membrane TOM translocation system > component OM64 (1)

Protein translocation > mitochondrion > outer mitochondrion membrane TOM translocation system > component Tom5 (2):
Bradi1g14986 LOC100831900

Protein translocation > mitochondrion > outer mitochondrion membrane TOM translocation system > component Tom6 (1):
- LOC100823735 (mitochondrial import receptor subunit TOM6 homolog)

Protein translocation > mitochondrion > outer mitochondrion membrane TOM translocation system > component Tom7 (2):
- Bradi2g48956
- LOC100838788 (mitochondrial import receptor subunit TOM7-1)

Protein translocation > mitochondrion > outer mitochondrion membrane TOM translocation system > component Tom22 (1):
- LOC112268897 (mitochondrial import receptor subunit TOM9-2-like)

Protein translocation > mitochondrion > outer mitochondrion membrane TOM translocation system > component Tom20 (1):
LOC100823969

Protein translocation > mitochondrion > outer mitochondrion membrane TOM translocation system > component Tom40 (2):
LOC100839741 LOC100824182

Protein translocation > mitochondrion > outer mitochondrion membrane TOM translocation system > component OM64 (1):
Bradi3g58760
